Phenylalanine, tyrosine and tryptophan biosynthesis - Sulfitobacter faviae
KEGG pathway sfav00400
Organism: Sulfitobacter faviae (Prokaryotes > Bacteria > Alphaproteobacteria > Sulfitobacter)
The steps and any description are KEGG's general ones. This genome's genes are matched to them by orthology.
Class: Metabolism > Amino acid metabolism

Shikimate pathway, phosphoenolpyruvate + erythrose-4P => chorismate (module M00022, complete in this genome):
1) Phosphoenolpyruvate + D-Erythrose 4-phosphate => 2-Dehydro-3-deoxy-D-arabino-heptonate 7-phosphate. Phosphoenolpyruvate + D-Erythrose 4-phosphate + H2O <=> 2-Dehydro-3-deoxy-D-arabino-heptonate 7-phosphate + Orthophosphate (R01826, EC 2.5.1.54). Catalysed by 3-deoxy-7-phosphoheptulonate synthase: PL335_07880.
2) 2-Dehydro-3-deoxy-D-arabino-heptonate 7-phosphate => 3-Dehydroquinate. 2-Dehydro-3-deoxy-D-arabino-heptonate 7-phosphate <=> 3-Dehydroquinate + Orthophosphate (R03083, EC 4.2.3.4). Catalysed by 3-dehydroquinate synthase: aroB (PL335_06670).
3) 3-Dehydroquinate <=> 3-Dehydroshikimate. 3-Dehydroquinate <=> 3-Dehydroshikimate + H2O (R03084, EC 4.2.1.10). Catalysed by 3-dehydroquinate dehydratase II: aroQ (PL335_07810).
4) 3-Dehydroshikimate <=> Shikimate. Shikimate + NADP+ <=> 3-Dehydroshikimate + NADPH + H+ (R02413, EC 1.1.1.25). Catalysed by shikimate dehydrogenase: PL335_00380.
5) Shikimate => Shikimate 3-phosphate. ATP + Shikimate <=> ADP + Shikimate 3-phosphate (R02412, EC 2.7.1.71). Catalysed by shikimate kinase: PL335_06665.
6) Shikimate 3-phosphate <=> 5-O-(1-Carboxyvinyl)-3-phosphoshikimate. Phosphoenolpyruvate + Shikimate 3-phosphate <=> Orthophosphate + 5-O-(1-Carboxyvinyl)-3-phosphoshikimate (R03460, EC 2.5.1.19). Catalysed by 3-phosphoshikimate 1-carboxyvinyltransferase: aroA (PL335_11055).
7) 5-O-(1-Carboxyvinyl)-3-phosphoshikimate => Chorismate. 5-O-(1-Carboxyvinyl)-3-phosphoshikimate <=> Chorismate + Orthophosphate (R01714, EC 4.2.3.5). Catalysed by chorismate synthase: aroC (PL335_00935).

Tryptophan biosynthesis, chorismate => tryptophan (module M00023, complete in this genome):
1) Chorismate => Anthranilate. Chorismate + Ammonia <=> Anthranilate + Pyruvate + H2O (R00985, EC 4.1.3.27). Catalysed by anthranilate synthase component I: trpE (PL335_08660); anthranilate synthase component II: PL335_08675. Alternatively: Chorismate + L-Glutamine <=> Anthranilate + Pyruvate + L-Glutamate (R00986, EC 4.1.3.27). Catalysed by anthranilate synthase component I: trpE; anthranilate synthase component II: PL335_08675.
2) Anthranilate <=> N-(5-Phospho-D-ribosyl)anthranilate. N-(5-Phospho-D-ribosyl)anthranilate + Diphosphate <=> Anthranilate + 5-Phospho-alpha-D-ribose 1-diphosphate (R01073, EC 2.4.2.18). Catalysed by anthranilate phosphoribosyltransferase: trpD (PL335_08680).
3) N-(5-Phospho-D-ribosyl)anthranilate <=> 1-(2-Carboxyphenylamino)-1-deoxy-D-ribulose 5-phosphate (R03509, EC 5.3.1.24). Catalysed by phosphoribosylanthranilate isomerase: PL335_11020.
4) 1-(2-Carboxyphenylamino)-1-deoxy-D-ribulose 5-phosphate <=> Indoleglycerol phosphate. 1-(2-Carboxyphenylamino)-1-deoxy-D-ribulose 5-phosphate <=> Indoleglycerol phosphate + CO2 + H2O (R03508, EC 4.1.1.48). Catalysed by indole-3-glycerol phosphate synthase: trpC (PL335_08690).
5) Indoleglycerol phosphate <=> L-Tryptophan. L-Serine + Indoleglycerol phosphate <=> L-Tryptophan + D-Glyceraldehyde 3-phosphate + H2O (R02722, EC 4.2.1.20). Catalysed by tryptophan synthase alpha chain: trpA (PL335_11595); tryptophan synthase beta chain: trpB (PL335_11655).

Phenylalanine biosynthesis, chorismate => phenylpyruvate => phenylalanine (module M00024, partly present):
1) Chorismate <=> Prephenate (R01715, EC 5.4.99.5). Catalysed by chorismate mutase: PL335_14230.
2) Prephenate => Phenylpyruvate. Prephenate <=> Phenylpyruvate + H2O + CO2 (R01373, EC 4.2.1.51). Catalysed by prephenate dehydratase: PL335_14420.
3) Phenylpyruvate <=> L-Phenylalanine. L-Phenylalanine + 2-Oxoglutarate <=> Phenylpyruvate + L-Glutamate (R00694, EC 2.6.1.1, 2.6.1.9). Catalysed by aspartate aminotransferase: PL335_04515; aspartate aminotransferase: PL335_01490; histidinol-phosphate aminotransferase: hisC (PL335_03135), PL335_10630.

Further reactions:
  Prephenate <=> 3-(4-Hydroxyphenyl)pyruvate. Prephenate + NAD+ <=> 3-(4-Hydroxyphenyl)pyruvate + CO2 + NADH + H+ (R01728, EC 1.3.1.12). Catalysed by cyclohexadieny/prephenate dehydrogenase: PL335_03140.
  3-(4-Hydroxyphenyl)pyruvate <=> L-Tyrosine. L-Tyrosine + 2-Oxoglutarate <=> 3-(4-Hydroxyphenyl)pyruvate + L-Glutamate (R00734, EC 2.6.1.1, 2.6.1.9). Catalysed by aspartate aminotransferase: PL335_04515; aspartate aminotransferase: PL335_01490; histidinol-phosphate aminotransferase: hisC, PL335_10630.
  L-Arogenate => L-Tyrosine. L-Arogenate + NAD+ <=> L-Tyrosine + CO2 + NADH + H+ (R00732, EC 1.3.1.43). Catalysed by cyclohexadieny/prephenate dehydrogenase: PL335_03140.
  L-Arogenate => L-Phenylalanine. L-Arogenate <=> L-Phenylalanine + H2O + CO2 (R00691, EC 4.2.1.51). Catalysed by prephenate dehydratase: PL335_14420.
  Indoleglycerol phosphate <=> Indole. Indoleglycerol phosphate <=> Indole + D-Glyceraldehyde 3-phosphate (R02340, EC 4.2.1.20). Catalysed by tryptophan synthase alpha chain: trpA; tryptophan synthase beta chain: trpB.
  Indole => L-Tryptophan. L-Serine + Indole <=> L-Tryptophan + H2O (R00674, EC 4.2.1.20). Catalysed by tryptophan synthase alpha chain: trpA; tryptophan synthase beta chain: trpB.

Modules complete in this genome:
  Shikimate pathway, phosphoenolpyruvate + erythrose-4P => chorismate (M00022)
  Tryptophan biosynthesis, chorismate => tryptophan (M00023)
